UDP-alpha-D-xylose biosynthesis in Geodermatophilus saharensis

Class: Nucleotide-sugar biosynthesis. Proteins placed by automatic annotation (unreviewed entries).

Other members. Genes: SAMN04488107_4431 (A0A239IQ86)
